Organism: Spirodela polyrhiza
Source: MapMan bin assignment (PLAZA 5.0)

Genes assigned to this bin (1):
- Spipo17G0045500

MapMan bin: Protein modification > S-nitrosylation > S-nitrosoglutathione reductase (GSNOR)
Identifier: 18.7.1
Parent bin: Protein modification > S-nitrosylation
